Fatty acid biosynthesis in Chlorobium ferrooxidans DSM 13031

Class: Lipid metabolism. Proteins placed by automatic annotation (unreviewed entries).

Member: beta-ketoacyl-[acyl-carrier-protein] synthase III (EC 2.3.1.180). Genes: fabH (CferDRAFT_0214, Q0YPK7)
  malonyl-[ACP] + acetyl-CoA + H(+) = 3-oxobutanoyl-[ACP] + CO2 + CoA [RHEA:12080]
Member: 3-oxoacyl-[acyl-carrier-protein] reductase (EC 1.1.1.100). Genes: CferDRAFT_0216 (Q0YPK5)
  a (3R)-hydroxyacyl-[ACP] + NADP(+) = a 3-oxoacyl-[ACP] + NADPH + H(+) [RHEA:17397]
Member: beta-ketoacyl-[acyl-carrier-protein] synthase I (EC 2.3.1.41); beta-ketoacyl-[acyl-carrier-protein] synthase II (EC 2.3.1.179). Genes: CferDRAFT_0218 (Q0YPK3)
  a fatty acyl-[ACP] + malonyl-[ACP] + H(+) = a 3-oxoacyl-[ACP] + holo-[ACP] + CO2 [RHEA:22836]
  (9Z)-hexadecenoyl-[ACP] + malonyl-[ACP] + H(+) = 3-oxo-(11Z)-octadecenoyl-[ACP] + holo-[ACP] + CO2 [RHEA:55040]
Other members. Genes: acpP (CferDRAFT_0217, Q0YPK4), CferDRAFT_1285 (Q0YSM1)
